Organism: Durio zibethinus
Source: MapMan bin assignment (PLAZA 5.0)

Component TFC1/Tau95 (1):
Duzib084G0124

Promotor-binding component TFC3 (2):
Duzib192G0334, Duzib235G1299

Component TFC4/Tau131 (1):
Duzib235G0325

Component TFC7/Tau55 (1):
Duzib170G0676

MapMan bin: RNA biosynthesis > RNA polymerase III-dependent transcription > TFIIIc transcription factor complex
Identifier: 15.4.4
Parent bin: RNA biosynthesis > RNA polymerase III-dependent transcription
Child terms with annotated genes: RNA biosynthesis > RNA polymerase III-dependent transcription > TFIIIc transcription factor complex > component TFC1/Tau95 (1); RNA biosynthesis > RNA polymerase III-dependent transcription > TFIIIc transcription factor complex > promotor-binding component TFC3 (2); RNA biosynthesis > RNA polymerase III-dependent transcription > TFIIIc transcription factor complex > component TFC4/Tau131 (1); RNA biosynthesis > RNA polymerase III-dependent transcription > TFIIIc transcription factor complex > component TFC7/Tau55 (1)
